Organism: Petunia axillaris
Source: MapMan bin assignment (PLAZA 5.0)

Genes assigned to this bin (14):
Peaxi162Scf00166g00341, Peaxi162Scf01111g00007, Peaxi162Scf00015g00261, Peaxi162Scf00016g00045, Peaxi162Scf00228g00028, Peaxi162Scf00411g00081, Peaxi162Scf00003g00079, Peaxi162Scf00274g00033, Peaxi162Scf00732g00240, Peaxi162Scf00015g01914, Peaxi162Scf00673g00001, Peaxi162Scf00463g00054, Peaxi162Scf00365g00066, Peaxi162Scf00058g02613

MapMan bin: Protein modification > phosphorylation > TKL protein kinase superfamily > protein kinase (CrlRLK1)
Identifier: 18.4.1.16
Parent bin: Protein modification > phosphorylation > TKL protein kinase superfamily
